A KEGG organism pathway
Organism: Mycobacterium kokjensenii (Prokaryotes > Bacteria > Actinomycetota > Mycolicibacter)
The steps and any description are KEGG's general ones. This genome's genes are matched to them by orthology.
Only part of this genome's gene assignments is listed here.

## Reactions
- Perillyl aldehyde => Perillic acid. Perillyl aldehyde + H2O + NAD+ <=> Perillic acid + NADH + H+ (R06366, EC 1.2.1.3). Catalysed by aldehyde dehydrogenase (NAD+): MU0083_003215.

Name of this pathway: Limonene and pinene degradation - Mycobacterium kokjensenii
KEGG pathway mkk00903
Class: Metabolism > Metabolism of terpenoids and polyketides
